Organism: Cylindrospermum stagnale PCC 7417. Proteins placed by automatic annotation (unreviewed entries).

Sub-pathway: pyridoxal 5'-phosphate from pyridoxine 5'-phosphate
Step 1 of 1: pyridoxal 5'-phosphate synthase (EC 1.4.3.5). Genes: pdxH (Cylst_3831, K9X2K0)
  pyridoxine 5'-phosphate + O2 = pyridoxal 5'-phosphate + H2O2 [RHEA:15149]
  pyridoxamine 5'-phosphate + O2 + H2O = pyridoxal 5'-phosphate + H2O2 + NH4(+) [RHEA:15817]

Pathway: pyridoxal 5'-phosphate salvage (cofactor metabolism) in Cylindrospermum stagnale PCC 7417.
